Alpha-ribazole biosynthesis in Halomonas chromatireducens

Class: Nucleoside biosynthesis. Proteins placed by automatic annotation (unreviewed entries).

Sub-pathway: alpha-ribazole from 5,6-dimethylbenzimidazole
Step 1 of 2: nicotinate-nucleotide--dimethylbenzimidazole phosphoribosyltransferase (EC 2.4.2.21). Genes: cobT (LOKO_03147, A0A120JWM2)
  5,6-dimethylbenzimidazole + nicotinate beta-D-ribonucleotide = alpha-ribazole 5'-phosphate + nicotinate + H(+) [RHEA:11196]
